A KEGG organism pathway
Organism: Epinephelus fuscoguttatus (brown-marbled grouper) (Eukaryotes > Animals > Fishes > other Teleostei)
Projected from a reference pathway through KEGG orthologs, so not all of it need apply to this organism.

Reaction sequence 1:
Step 1: Palmitoyl-CoA => trans-Hexadec-2-enoyl-CoA. Palmitoyl-CoA + FAD <=> trans-Hexadec-2-enoyl-CoA + FADH2 (R01279, EC 1.3.3.6, 1.3.8.7, 1.3.8.8, 1.3.8.9). Catalysed by acyl-CoA oxidase: acox3 (125884066), acox1 (125884803); acyl-CoA dehydrogenase: acadm (125902176); long-chain-acyl-CoA dehydrogenase: acadl (125884732); very long chain acyl-CoA dehydrogenase: acadvl (125883637).
Step 2: trans-Hexadec-2-enoyl-CoA <=> (S)-3-Hydroxyhexadecanoyl-CoA. (S)-3-Hydroxyhexadecanoyl-CoA <=> trans-Hexadec-2-enoyl-CoA + H2O (R04738, EC 4.2.1.17). Catalysed by enoyl-CoA hydratase: echs1 (125903784); enoyl-CoA hydratase / 3-hydroxyacyl-CoA dehydrogenase / 3,2-trans-enoyl-CoA isomerase: ehhadh (125899991); enoyl-CoA hydratase / long-chain 3-hydroxyacyl-CoA dehydrogenase: hadhaa (125896959), hadhab (125901249).
Step 3: (S)-3-Hydroxyhexadecanoyl-CoA <=> 3-Oxopalmitoyl-CoA. (S)-3-Hydroxyhexadecanoyl-CoA + NAD+ <=> 3-Oxopalmitoyl-CoA + NADH + H+ (R04737, EC 1.1.1.211, 1.1.1.35). Catalysed by 3-hydroxyacyl-CoA dehydrogenase: 125881890, hadh (125884423); enoyl-CoA hydratase / 3-hydroxyacyl-CoA dehydrogenase / 3,2-trans-enoyl-CoA isomerase: ehhadh; enoyl-CoA hydratase / long-chain 3-hydroxyacyl-CoA dehydrogenase: hadhaa, hadhab.
Step 4: 3-Oxopalmitoyl-CoA <=> Tetradecanoyl-CoA + Acetyl-CoA. Tetradecanoyl-CoA + Acetyl-CoA <=> CoA + 3-Oxopalmitoyl-CoA (R03991, EC 2.3.1.16). Catalysed by acetyl-CoA acyltransferase 2: acaa2 (125890570); acetyl-CoA acyltransferase: hadhb (125896960); acetyl-CoA acyltransferase 1: acaa1 (125886370).
Step 5: Tetradecanoyl-CoA => trans-Tetradec-2-enoyl-CoA. Tetradecanoyl-CoA + FAD <=> trans-Tetradec-2-enoyl-CoA + FADH2 (R03990, EC 1.3.3.6, 1.3.8.7, 1.3.8.8, 1.3.8.9). Catalysed by acyl-CoA oxidase: acox3, acox1; acyl-CoA dehydrogenase: acadm; long-chain-acyl-CoA dehydrogenase: acadl; very long chain acyl-CoA dehydrogenase: acadvl.
Step 6: trans-Tetradec-2-enoyl-CoA <=> (S)-3-Hydroxytetradecanoyl-CoA. (S)-3-Hydroxytetradecanoyl-CoA <=> trans-Tetradec-2-enoyl-CoA + H2O (R04740, EC 4.2.1.17). Catalysed by enoyl-CoA hydratase: echs1; enoyl-CoA hydratase / 3-hydroxyacyl-CoA dehydrogenase / 3,2-trans-enoyl-CoA isomerase: ehhadh; enoyl-CoA hydratase / long-chain 3-hydroxyacyl-CoA dehydrogenase: hadhaa, hadhab.
Step 7: (S)-3-Hydroxytetradecanoyl-CoA <=> 3-Oxotetradecanoyl-CoA. (S)-3-Hydroxytetradecanoyl-CoA + NAD+ <=> 3-Oxotetradecanoyl-CoA + NADH (R04739, EC 1.1.1.211, 1.1.1.35). Catalysed by 3-hydroxyacyl-CoA dehydrogenase: 125881890, hadh; enoyl-CoA hydratase / 3-hydroxyacyl-CoA dehydrogenase / 3,2-trans-enoyl-CoA isomerase: ehhadh; enoyl-CoA hydratase / long-chain 3-hydroxyacyl-CoA dehydrogenase: hadhaa, hadhab.
Step 8: 3-Oxotetradecanoyl-CoA <=> Lauroyl-CoA + Acetyl-CoA. Lauroyl-CoA + Acetyl-CoA <=> CoA + 3-Oxotetradecanoyl-CoA (R03858, EC 2.3.1.16). Catalysed by acetyl-CoA acyltransferase 2: acaa2; acetyl-CoA acyltransferase: hadhb; acetyl-CoA acyltransferase 1: acaa1.
Step 9: Lauroyl-CoA => 2-trans-Dodecenoyl-CoA. Lauroyl-CoA + FAD <=> 2-trans-Dodecenoyl-CoA + FADH2 (R03857, EC 1.3.3.6, 1.3.8.7, 1.3.8.8). Catalysed by acyl-CoA oxidase: acox3, acox1; acyl-CoA dehydrogenase: acadm; long-chain-acyl-CoA dehydrogenase: acadl.
Step 10: 2-trans-Dodecenoyl-CoA <=> (S)-3-Hydroxydodecanoyl-CoA. (S)-3-Hydroxydodecanoyl-CoA <=> 2-trans-Dodecenoyl-CoA + H2O (R04170, EC 4.2.1.17). Catalysed by enoyl-CoA hydratase: echs1; enoyl-CoA hydratase / 3-hydroxyacyl-CoA dehydrogenase / 3,2-trans-enoyl-CoA isomerase: ehhadh; enoyl-CoA hydratase / long-chain 3-hydroxyacyl-CoA dehydrogenase: hadhaa, hadhab.
Step 11: (S)-3-Hydroxydodecanoyl-CoA <=> 3-Oxododecanoyl-CoA. (S)-3-Hydroxydodecanoyl-CoA + NAD+ <=> 3-Oxododecanoyl-CoA + NADH + H+ (R04741, EC 1.1.1.211, 1.1.1.35). Catalysed by 3-hydroxyacyl-CoA dehydrogenase: 125881890, hadh; enoyl-CoA hydratase / 3-hydroxyacyl-CoA dehydrogenase / 3,2-trans-enoyl-CoA isomerase: ehhadh; enoyl-CoA hydratase / long-chain 3-hydroxyacyl-CoA dehydrogenase: hadhaa, hadhab.
Step 12: 3-Oxododecanoyl-CoA <=> Decanoyl-CoA + Acetyl-CoA. Decanoyl-CoA + Acetyl-CoA <=> CoA + 3-Oxododecanoyl-CoA (R04742, EC 2.3.1.16). Catalysed by acetyl-CoA acyltransferase 2: acaa2; acetyl-CoA acyltransferase: hadhb; acetyl-CoA acyltransferase 1: acaa1.
Step 13: Decanoyl-CoA => trans-Dec-2-enoyl-CoA. Decanoyl-CoA + FAD <=> trans-Dec-2-enoyl-CoA + FADH2 (R04754, EC 1.3.3.6, 1.3.8.7, 1.3.8.8). Catalysed by acyl-CoA oxidase: acox3, acox1; acyl-CoA dehydrogenase: acadm; long-chain-acyl-CoA dehydrogenase: acadl.
Step 14: trans-Dec-2-enoyl-CoA <=> (S)-Hydroxydecanoyl-CoA. (S)-Hydroxydecanoyl-CoA <=> trans-Dec-2-enoyl-CoA + H2O (R04744, EC 4.2.1.17). Catalysed by enoyl-CoA hydratase: echs1; enoyl-CoA hydratase / 3-hydroxyacyl-CoA dehydrogenase / 3,2-trans-enoyl-CoA isomerase: ehhadh; enoyl-CoA hydratase / long-chain 3-hydroxyacyl-CoA dehydrogenase: hadhaa, hadhab.
Step 15: (S)-Hydroxydecanoyl-CoA <=> 3-Oxodecanoyl-CoA. (S)-Hydroxydecanoyl-CoA + NAD+ <=> 3-Oxodecanoyl-CoA + NADH + H+ (R04743, EC 1.1.1.211, 1.1.1.35). Catalysed by 3-hydroxyacyl-CoA dehydrogenase: 125881890, hadh; enoyl-CoA hydratase / 3-hydroxyacyl-CoA dehydrogenase / 3,2-trans-enoyl-CoA isomerase: ehhadh; enoyl-CoA hydratase / long-chain 3-hydroxyacyl-CoA dehydrogenase: hadhaa, hadhab.
Step 16: 3-Oxodecanoyl-CoA <=> Octanoyl-CoA + Acetyl-CoA. Octanoyl-CoA + Acetyl-CoA <=> CoA + 3-Oxodecanoyl-CoA (R03778, EC 2.3.1.16). Catalysed by acetyl-CoA acyltransferase 2: acaa2; acetyl-CoA acyltransferase: hadhb; acetyl-CoA acyltransferase 1: acaa1.
Step 17: Octanoyl-CoA => trans-Oct-2-enoyl-CoA. Octanoyl-CoA + FAD <=> trans-Oct-2-enoyl-CoA + FADH2 (R03777, EC 1.3.3.6, 1.3.8.7, 1.3.8.8). Catalysed by acyl-CoA oxidase: acox3, acox1; acyl-CoA dehydrogenase: acadm; long-chain-acyl-CoA dehydrogenase: acadl.
Step 18: trans-Oct-2-enoyl-CoA <=> (S)-3-Hydroxyoctanoyl-CoA. (S)-3-Hydroxyoctanoyl-CoA <=> trans-Oct-2-enoyl-CoA + H2O (R04746, EC 4.2.1.17). Catalysed by enoyl-CoA hydratase: echs1; enoyl-CoA hydratase / 3-hydroxyacyl-CoA dehydrogenase / 3,2-trans-enoyl-CoA isomerase: ehhadh; enoyl-CoA hydratase / long-chain 3-hydroxyacyl-CoA dehydrogenase: hadhaa, hadhab.
Step 19: (S)-3-Hydroxyoctanoyl-CoA <=> 3-Oxooctanoyl-CoA. (S)-3-Hydroxyoctanoyl-CoA + NAD+ <=> 3-Oxooctanoyl-CoA + NADH + H+ (R04745, EC 1.1.1.211, 1.1.1.35). Catalysed by 3-hydroxyacyl-CoA dehydrogenase: 125881890, hadh; enoyl-CoA hydratase / 3-hydroxyacyl-CoA dehydrogenase / 3,2-trans-enoyl-CoA isomerase: ehhadh; enoyl-CoA hydratase / long-chain 3-hydroxyacyl-CoA dehydrogenase: hadhaa, hadhab.
Step 20: 3-Oxooctanoyl-CoA <=> Hexanoyl-CoA + Acetyl-CoA. Hexanoyl-CoA + Acetyl-CoA <=> CoA + 3-Oxooctanoyl-CoA (R04747, EC 2.3.1.16). Catalysed by acetyl-CoA acyltransferase 2: acaa2; acetyl-CoA acyltransferase: hadhb; acetyl-CoA acyltransferase 1: acaa1.
Step 21: Hexanoyl-CoA => trans-Hex-2-enoyl-CoA. Hexanoyl-CoA + FAD <=> trans-Hex-2-enoyl-CoA + FADH2 (R04751, EC 1.3.3.6, 1.3.8.1, 1.3.8.5, 1.3.8.7, 1.3.8.8). Catalysed by acyl-CoA oxidase: acox3, acox1; butyryl-CoA dehydrogenase: acads (125905772); acyl-CoA dehydrogenase: acadm; long-chain-acyl-CoA dehydrogenase: acadl; short-chain 2-methylacyl-CoA dehydrogenase: acadsb (125881127).
Step 22: trans-Hex-2-enoyl-CoA <=> (S)-Hydroxyhexanoyl-CoA. (S)-Hydroxyhexanoyl-CoA <=> trans-Hex-2-enoyl-CoA + H2O (R04749, EC 4.2.1.17). Catalysed by enoyl-CoA hydratase: echs1; enoyl-CoA hydratase / 3-hydroxyacyl-CoA dehydrogenase / 3,2-trans-enoyl-CoA isomerase: ehhadh; enoyl-CoA hydratase / long-chain 3-hydroxyacyl-CoA dehydrogenase: hadhaa, hadhab.
Step 23: (S)-Hydroxyhexanoyl-CoA <=> 3-Oxohexanoyl-CoA. (S)-Hydroxyhexanoyl-CoA + NAD+ <=> 3-Oxohexanoyl-CoA + NADH + H+ (R04748, EC 1.1.1.211, 1.1.1.35). Catalysed by 3-hydroxyacyl-CoA dehydrogenase: 125881890, hadh; enoyl-CoA hydratase / 3-hydroxyacyl-CoA dehydrogenase / 3,2-trans-enoyl-CoA isomerase: ehhadh; enoyl-CoA hydratase / long-chain 3-hydroxyacyl-CoA dehydrogenase: hadhaa, hadhab.
Step 24: 3-Oxohexanoyl-CoA <=> Butanoyl-CoA + Acetyl-CoA. Acetyl-CoA + Butanoyl-CoA <=> CoA + 3-Oxohexanoyl-CoA (R01177, EC 2.3.1.16, 2.3.1.9). Catalysed by acetyl-CoA C-acetyltransferase: acat2 (125896912), acat1 (125897985); acetyl-CoA acyltransferase 2: acaa2; acetyl-CoA acyltransferase: hadhb; acetyl-CoA acyltransferase 1: acaa1.
Step 25: Butanoyl-CoA => Crotonoyl-CoA. Butanoyl-CoA + FAD <=> FADH2 + Crotonoyl-CoA (R01175, EC 1.3.3.6, 1.3.8.1, 1.3.8.7). Catalysed by acyl-CoA oxidase: acox3, acox1; butyryl-CoA dehydrogenase: acads; acyl-CoA dehydrogenase: acadm; short-chain 2-methylacyl-CoA dehydrogenase: acadsb.
Step 26: Crotonoyl-CoA <=> (S)-3-Hydroxybutanoyl-CoA. (S)-3-Hydroxybutanoyl-CoA <=> Crotonoyl-CoA + H2O (R03026, EC 4.2.1.17). Catalysed by enoyl-CoA hydratase: echs1; enoyl-CoA hydratase / 3-hydroxyacyl-CoA dehydrogenase / 3,2-trans-enoyl-CoA isomerase: ehhadh; enoyl-CoA hydratase / long-chain 3-hydroxyacyl-CoA dehydrogenase: hadhaa, hadhab.
Step 27: (S)-3-Hydroxybutanoyl-CoA <=> Acetoacetyl-CoA. (S)-3-Hydroxybutanoyl-CoA + NAD+ <=> Acetoacetyl-CoA + NADH + H+ (R01975, EC 1.1.1.35). Catalysed by 3-hydroxyacyl-CoA dehydrogenase: 125881890, hadh; enoyl-CoA hydratase / 3-hydroxyacyl-CoA dehydrogenase / 3,2-trans-enoyl-CoA isomerase: ehhadh.
Step 28: Acetoacetyl-CoA <=> Acetyl-CoA. 2 Acetyl-CoA <=> CoA + Acetoacetyl-CoA (R00238, EC 2.3.1.16, 2.3.1.9). Catalysed by acetyl-CoA C-acetyltransferase: acat2, acat1; acetyl-CoA acyltransferase 2: acaa2; acetyl-CoA acyltransferase: hadhb; acetyl-CoA acyltransferase 1: acaa1.

Further reactions:
  Hexadecanoic acid <=> Palmitoyl-CoA. ATP + Hexadecanoic acid + CoA <=> AMP + Palmitoyl-CoA + Diphosphate (R01280, EC 6.2.1.3). Catalysed by long-chain-fatty-acid---CoA ligase: acsl5 (125881330), acsl1a (125885400), 125888251, acsl2 (125889802), acsl4a (125894075), 125894630, acsl6 (125898551), acsl3b (125902369); long-chain-fatty-acid---CoA ligase: acsbg1 (125887392), 125890044, acsbg2 (125895834).
  L-Palmitoylcarnitine => Palmitoyl-CoA. Palmitoyl-CoA + L-Carnitine <=> CoA + L-Palmitoylcarnitine (R01923, EC 2.3.1.21). Catalysed by carnitine O-palmitoyltransferase 1, liver isoform: cpt1a2b (125879282), 125880516, cpt1b (125887734), cpt1ab (125888105); carnitine O-palmitoyltransferase 2: cpt2 (125896030).
  Glutaryl-CoA => Crotonoyl-CoA. Glutaryl-CoA + FAD <=> FADH2 + Crotonoyl-CoA + CO2 (R02487, EC 1.3.8.6). Catalysed by glutaryl-CoA dehydrogenase: 125886285.
  cis,cis-3,6-Dodecadienoyl-CoA <=> trans,cis-Lauro-2,6-dienoyl-CoA (R04756, EC 5.3.3.8). Catalysed by enoyl-CoA hydratase / 3-hydroxyacyl-CoA dehydrogenase / 3,2-trans-enoyl-CoA isomerase: ehhadh; Delta3-Delta2-enoyl-CoA isomerase: eci1 (125879128), 125879311; Delta3-Delta2-enoyl-CoA isomerase: eci2 (125882123).
  Primary alcohol <=> Aldehyde. Primary alcohol + NAD+ <=> Aldehyde + NADH + H+ (R00623, EC 1.1.1.1). Catalysed by S-(hydroxymethyl)glutathione dehydrogenase / alcohol dehydrogenase: 125894038, 125894039, 125900401, 125900403, 125900406, 125900408.
  Aldehyde <=> Fatty acid. Aldehyde + NAD+ + H2O <=> Fatty acid + NADH + H+ (R00631, EC 1.2.1.3). Catalysed by aldehyde dehydrogenase (NAD+): aldh16a1 (125879281), 125889087, 125889089, 125892859, aldh3a2b (125898425); aldehyde dehydrogenase family 9 member A1: 125895315, 125895316, aldh9a1b (125902067); aldehyde dehydrogenase family 7 member A1: aldh7a1 (125895605).
  Fatty acid => omega-Hydroxy fatty acid. Fatty acid + Oxygen + [Reduced NADPH---hemoprotein reductase] <=> omega-Hydroxy fatty acid + [Oxidized NADPH---hemoprotein reductase] + H2O (R01348, EC 1.14.14.80). Catalysed by long-chain fatty acid omega-monooxygenase: cyp2u1 (125884377).

Name of this pathway: Fatty acid degradation - Epinephelus fuscoguttatus (brown-marbled grouper)
KEGG pathway efo00071
Class: Metabolism > Lipid metabolism

Modules complete in this genome:
  beta-Oxidation, acyl-CoA synthesis (M00086)
  beta-Oxidation (M00087)
